Pantothenate and CoA biosynthesis - Marilutibacter maris
KEGG pathway lmb00770
Organism: Marilutibacter maris (Prokaryotes > Bacteria > other Gammaproteobacteria > Marilutibacter)
Projected from a reference pathway through KEGG orthologs, so not all of it need apply to this organism.
Class: Metabolism > Metabolism of cofactors and vitamins

Coenzyme A biosynthesis, pantothenate => CoA (module M00120, complete in this genome):
Step 1: Pantothenate => D-4'-Phosphopantothenate. ATP + Pantothenate <=> ADP + D-4'-Phosphopantothenate (R03018, EC 2.7.1.33). Catalysed by type III pantothenate kinase: C9I47_0611.
Step 2: D-4'-Phosphopantothenate => (R)-4'-Phosphopantothenoyl-L-cysteine. CTP + D-4'-Phosphopantothenate + L-Cysteine <=> CMP + Diphosphate + (R)-4'-Phosphopantothenoyl-L-cysteine (R04231, EC 6.3.2.5). Catalysed by phosphopantothenoylcysteine decarboxylase / phosphopantothenate---cysteine ligase: C9I47_3078.
Step 3: (R)-4'-Phosphopantothenoyl-L-cysteine => Pantetheine 4'-phosphate. (R)-4'-Phosphopantothenoyl-L-cysteine <=> Pantetheine 4'-phosphate + CO2 (R03269, EC 4.1.1.36). Catalysed by phosphopantothenoylcysteine decarboxylase / phosphopantothenate---cysteine ligase: C9I47_3078.
Step 4: Pantetheine 4'-phosphate <=> Dephospho-CoA. ATP + Pantetheine 4'-phosphate <=> Diphosphate + Dephospho-CoA (R03035, EC 2.7.7.3). Catalysed by pantetheine-phosphate adenylyltransferase: C9I47_1031.
Step 5: Dephospho-CoA => CoA. ATP + Dephospho-CoA <=> ADP + CoA (R00130, EC 2.7.1.24). Catalysed by dephospho-CoA kinase: C9I47_0776.

Pantothenate biosynthesis, valine/L-aspartate => pantothenate (module M00119, partly present):
Step 1: L-Valine <=> 3-Methyl-2-oxobutanoic acid. L-Valine + 2-Oxoglutarate <=> 3-Methyl-2-oxobutanoic acid + L-Glutamate (R01214, EC 2.6.1.42). Catalysed by branched-chain amino acid aminotransferase: C9I47_2627, C9I47_2782, C9I47_0991.
Step 2: 3-Methyl-2-oxobutanoic acid => 2-Dehydropantoate. 5,10-Methylenetetrahydrofolate + 3-Methyl-2-oxobutanoic acid + H2O <=> Tetrahydrofolate + 2-Dehydropantoate (R01226, EC 2.1.2.11). Catalysed by 3-methyl-2-oxobutanoate hydroxymethyltransferase: C9I47_2009.
Step 3: 2-Dehydropantoate <=> (R)-Pantoate. Reaction R02472. No gene is listed for this step.
Step 4: New starting compound: L-Aspartate => beta-Alanine. L-Aspartate <=> beta-Alanine + CO2 (R00489, EC 4.1.1.11). Catalysed by aspartate 1-decarboxylase: C9I47_2007.
Step 5: (R)-Pantoate + beta-Alanine => Pantothenate. ATP + (R)-Pantoate + beta-Alanine <=> AMP + Diphosphate + Pantothenate (R02473, EC 6.3.2.1). Catalysed by pantoate--beta-alanine ligase: C9I47_2008.

Further reactions:
- Pantetheine 4'-phosphate <=> Dephospho-CoA. Dephospho-CoA + H2O <=> Pantetheine 4'-phosphate + AMP (R03036, EC 3.6.1.9). Catalysed by nucleoside triphosphate diphosphatase: C9I47_2476.
- CoA + Apo-[acyl-carrier protein] => Acyl-carrier protein + Adenosine 3',5'-bisphosphate. CoA + Apo-[acyl-carrier protein] <=> Adenosine 3',5'-bisphosphate + Acyl-carrier protein (R01625, EC 2.7.8.-). Catalysed by 4'-phosphopantetheinyl transferase: C9I47_0184.
- Pyruvate => (S)-2-Acetolactate. (S)-2-Acetolactate + CO2 <=> 2 Pyruvate (R00226, EC 2.2.1.6). Catalysed by acetolactate synthase I/II/III large subunit: C9I47_2780; acetolactate synthase II small subunit: C9I47_2781.
- (S)-2-Acetolactate => (R)-2,3-Dihydroxy-3-methylbutanoate. (R)-2,3-Dihydroxy-3-methylbutanoate + NADP+ <=> (S)-2-Acetolactate + NADPH + H+ (R04439, EC 1.1.1.86). Catalysed by ketol-acid reductoisomerase: C9I47_2779.
- (R)-2,3-Dihydroxy-3-methylbutanoate => 3-Methyl-2-oxobutanoic acid. (R)-2,3-Dihydroxy-3-methylbutanoate <=> 3-Methyl-2-oxobutanoic acid + H2O (R04441, EC 4.2.1.9). Catalysed by dihydroxy-acid dehydratase: C9I47_2778.
- Pantetheine => Pantetheine 4'-phosphate. ATP + Pantetheine <=> ADP + Pantetheine 4'-phosphate (R02971, EC 2.7.1.33). Catalysed by type III pantothenate kinase: C9I47_0611.
- N-((R)-Pantothenoyl)-L-cysteine => (R)-4'-Phosphopantothenoyl-L-cysteine. ATP + N-((R)-Pantothenoyl)-L-cysteine <=> ADP + (R)-4'-Phosphopantothenoyl-L-cysteine (R04391, EC 2.7.1.33). Catalysed by type III pantothenate kinase: C9I47_0611.

Modules complete in this genome:
- Valine/isoleucine biosynthesis, pyruvate => valine / 2-oxobutanoate => isoleucine (M00019)
- Coenzyme A biosynthesis, pantothenate => CoA (M00120)
